Carbohydrate-active enzymes of one genome, by CAZy family (locus or protein name [GenBank protein]).
Glycoside Hydrolases (GH) in 6 proteins; GlycosylTransferases (GT) in 5 proteins; Carbohydrate Esterases (CE) in 1 proteins; Carbohydrate-Binding Modules (CBM) in 3 proteins

GH3 (2): BmHF_00001 (Nagz_1) [BCR10070.1]; BmHF_00629 (Nagz_2) [BCR10672.1]
GH23 (1): BmHF_00264 [BCR10327.1]
GH63 (1): BmHF_00379 [BCR10442.1]
GH77 (1): BmHF_00165 (MalQ) [BCR10232.1]
GHnc (1): BmHF_00537 [BCR10589.1]
GT4 (1): BmHF_00463 [BCR10519.1]
GT28 (1): BmHF_00784 (MurG) [BCR10818.1]
GT51 (1): BmHF_00747 (MrcA) [BCR10784.1]
GT119 (2): BmHF_00734 (RodA) [BCR10771.1]; BmHF_00307 (Ftsw_1) [BCR10370.1]
CE9 (1): BmHF_00152 (NagA) [BCR10219.1]
CBM50 (1): BmHF_00779 [BCR10813.1]
CBM50+CBM50 (1): BmHF_00267 [BCR10330.1]
CBM50+CBM50+CBM50+CBM50+CBM50 (1): BmHF_00635 [BCR10677.1]

Together, these records describe Borrelia miyamotoi Hk004.